Ubiquinone biosynthesis in Candidatus Micrarchaeota archaeon

Genome GCA_021654395.1 (Other_Archaea); 3 of 9 orthologous groups present.

- UbiA, 4-hydroxybenzoate polyprenyltransferase (COG0382; EC 2.5.1.39): ARM1_0016 (BCS90559.1, 280 aa), ARM1_0445 (BCS90988.1, 288 aa)
- UbiD, 3-polyprenyl-4-hydroxybenzoate decarboxylase catalytic subunit (COG0043; EC 4.1.1.98): ARM1_0015 (BCS90558.1, 465 aa)
- UbiG, 2-polyprenyl-6-hydroxyphenol methylase (COG2227; EC 2.1.1.222): ARM1_0828 (BCS91371.1, 206 aa)
Not found in this genome: UbiC (COG3161), UbiX (COG0163), UbiH (COG0654), AarF (COG0661), COQ7 (COG2941), COQ4 (COG5031)
